# Degradation of flavonoids - Defluviicoccus sp. SSA4
KEGG pathway dex00946
Organism: Defluviicoccus sp. SSA4 (Prokaryotes > Bacteria > Alphaproteobacteria > Defluviicoccus)
The steps and any description are KEGG's general ones. This genome's genes are matched to them by orthology.
Class: Metabolism > Biosynthesis of other secondary metabolites

## Reactions
Daidzin => Daidzein. Daidzin + H2O <=> Daidzein + beta-D-Glucose (R13051, EC 3.2.1.21). Catalysed by beta-glucosidase: HWD60_12320.
Genistin => Genistein. Genistin + H2O <=> Genistein + beta-D-Glucose (R13052, EC 3.2.1.21). Catalysed by beta-glucosidase: HWD60_12320.
Isoquercitrin => Quercetin. Isoquercitrin + H2O <=> Quercetin + beta-D-Glucose (R13065, EC 3.2.1.21). Catalysed by beta-glucosidase: HWD60_12320.
Naringenin 7-O-beta-D-glucoside => Naringenin. Naringenin 7-O-beta-D-glucoside + H2O <=> Naringenin + beta-D-Glucose (R13081, EC 3.2.1.21). Catalysed by beta-glucosidase: HWD60_12320.
